# KEGG_DNA_REPLICATION_ATP-DEPENDENT_HELICASE_DNA2

Organism: Populus trichocarpa
Source: PlantGSEA

DNA replication ATP-dependent helicase Dna2

Genes (1):
- Potri.014G180200
